Lipid metabolism > glycerolipid biosynthesis > triacylglycerol > acyl-CoA:diacylglycerol acyltransferase activities
Selaginella moellendorffii, MapMan bin assignment (PLAZA 5.0)

Identifier: 5.2.3.1
Parent bin: Lipid metabolism > glycerolipid biosynthesis > triacylglycerol
Child terms with annotated genes: Lipid metabolism > glycerolipid biosynthesis > triacylglycerol > acyl-CoA:diacylglycerol acyltransferase activities > acyl-CoA:diacylglycerol acyltransferase (DGAT1) (2); Lipid metabolism > glycerolipid biosynthesis > triacylglycerol > acyl-CoA:diacylglycerol acyltransferase activities > acyl-CoA:diacylglycerol acyltransferase (DGAT2) (1); Lipid metabolism > glycerolipid biosynthesis > triacylglycerol > acyl-CoA:diacylglycerol acyltransferase activities > cytosolic acyl-CoA:diacylglycerol acyltransferase (DGAT3) (1)

Lipid metabolism > glycerolipid biosynthesis > triacylglycerol > acyl-CoA:diacylglycerol acyltransferase activities > acyl-CoA:diacylglycerol acyltransferase (DGAT1) (2):
- SMO356G0470
- SMO361G0462

Lipid metabolism > glycerolipid biosynthesis > triacylglycerol > acyl-CoA:diacylglycerol acyltransferase activities > acyl-CoA:diacylglycerol acyltransferase (DGAT2) (1):
SMO137G0059

Lipid metabolism > glycerolipid biosynthesis > triacylglycerol > acyl-CoA:diacylglycerol acyltransferase activities > cytosolic acyl-CoA:diacylglycerol acyltransferase (DGAT3) (1):
SMO356G0556
